DTDP-L-rhamnose biosynthesis in Shewanella bicestrii

Class: Carbohydrate biosynthesis. Proteins placed by automatic annotation (unreviewed entries).

Member: dTDP-4-dehydrorhamnose 3,5-epimerase (EC 5.1.3.13). Genes: rfbC (CF168_13885, A0A220UPK7)
  dTDP-4-dehydro-6-deoxy-alpha-D-glucose = dTDP-4-dehydro-beta-L-rhamnose [RHEA:16969]
Member: dTDP-4-dehydrorhamnose reductase (EC 1.1.1.133). Genes: CF168_02250 (A0A220UIP2), rfbD (CF168_06935, A0A220UKJ1)
  dTDP-beta-L-rhamnose + NADP(+) = dTDP-4-dehydro-beta-L-rhamnose + NADPH + H(+) [RHEA:21796]
